AMP biosynthesis via salvage pathway in Roseovarius pacificus

Class: Purine metabolism. Proteins placed by automatic annotation (unreviewed entries).

Sub-pathway: AMP from ADP
Step 1 of 1: adenylate kinase (EC 2.7.4.3). Genes: adk (SAMN05444398_101867, A0A1M6YHK9), adk (SAMN05444398_1011108, A0A1M6YZQ0)
  AMP + ATP = 2 ADP [RHEA:12973]

Sub-pathway: AMP from adenine
Step 1 of 1: adenine phosphoribosyltransferase (EC 2.4.2.7). Genes: apt (SAMN05444398_10519, A0A1M7CWV1)
  AMP + diphosphate = 5-phospho-alpha-D-ribose 1-diphosphate + adenine [RHEA:16609]
